Benzoate degradation - Leucobacter coleopterorum
KEGG pathway leb00362
Organism: Leucobacter coleopterorum (Prokaryotes > Bacteria > Actinomycetota > Leucobacter)
Derived from the reference map by orthology, which does not show that the pathway is active here.
Only part of this genome's gene assignments is listed here.
Class: Metabolism > Xenobiotics biodegradation and metabolism

[Reactions]
- 3-Oxoadipyl-CoA => Succinyl-CoA + Acetyl-CoA. Succinyl-CoA + Acetyl-CoA <=> CoA + 3-Oxoadipyl-CoA (R00829, EC 2.3.1.16). Catalysed by acetyl-CoA acyltransferase: G7066_07305.
- 3,4-Dihydroxybenzoate => 3-Carboxy-cis,cis-muconate. 3,4-Dihydroxybenzoate + Oxygen <=> 3-Carboxy-cis,cis-muconate (R01631, EC 1.13.11.3). Catalysed by protocatechuate 3,4-dioxygenase, alpha subunit: pcaG (G7066_01860); protocatechuate 3,4-dioxygenase, beta subunit: pcaH (G7066_01855).
- 2-Carboxy-2,5-dihydro-5-oxofuran-2-acetate <=> 2-Oxo-2,3-dihydrofuran-5-acetate. 2-Carboxy-2,5-dihydro-5-oxofuran-2-acetate <=> 2-Oxo-2,3-dihydrofuran-5-acetate + CO2 (R03470, EC 4.1.1.44). Catalysed by 4-carboxymuconolactone decarboxylase: G7066_01875.
- Parapyruvate => Pyruvate. Parapyruvate <=> 2 Pyruvate (R00008, EC 4.1.3.17). Catalysed by 4-hydroxy-4-methyl-2-oxoglutarate aldolase: G7066_01810.
- 3-Oxopimeloyl-CoA => Glutaryl-CoA. 3-Oxopimeloyl-CoA + CoA <=> Glutaryl-CoA + Acetyl-CoA (R05586, EC 2.3.1.16). Catalysed by acetyl-CoA acyltransferase: G7066_07305.
- Glutaryl-CoA => Crotonoyl-CoA. Glutaryl-CoA + Electron-transferring flavoprotein <=> Crotonoyl-CoA + Reduced electron-transferring flavoprotein + CO2 (R02488, EC 1.3.8.6). Catalysed by glutaryl-CoA dehydrogenase: G7066_11155, G7066_12200.
- Acetoacetyl-CoA => Acetyl-CoA. 2 Acetyl-CoA <=> CoA + Acetoacetyl-CoA (R00238, EC 2.3.1.16, 2.3.1.9). Catalysed by acetyl-CoA C-acetyltransferase: G7066_01835; acetyl-CoA acyltransferase: G7066_07305.
- 4-Carboxy-4-hydroxy-2-oxoadipate <=> Oxaloacetate + Pyruvate (R00350, EC 4.1.3.17). Catalysed by 4-hydroxy-4-methyl-2-oxoglutarate aldolase: G7066_01810.
